(R)-pantothenate biosynthesis in Clavibacter michiganensis subsp. michiganensis NCPPB 382

Class: Cofactor biosynthesis. Proteins placed by automatic annotation (unreviewed entries).

Sub-pathway: (R)-pantoate from 3-methyl-2-oxobutanoate
Step 1 of 2: 3-methyl-2-oxobutanoate hydroxymethyltransferase (EC 2.1.2.11). Genes: panB (CMM_1633, A5CRH6)
  (6R)-5,10-methylene-5,6,7,8-tetrahydrofolate + 3-methyl-2-oxobutanoate + H2O = 2-dehydropantoate + (6S)-5,6,7,8-tetrahydrofolate [RHEA:11824]
Step 2 of 2: 2-dehydropantoate 2-reductase (EC 1.1.1.169). Genes: panE (CMM_0370, A5CMV6), apbA (CMM_2145, A5CSZ0)
  (R)-pantoate + NADP(+) = 2-dehydropantoate + NADPH + H(+) [RHEA:16233]

Sub-pathway: (R)-pantothenate from (R)-pantoate and beta-alanine
Step 1 of 1: pantoate--beta-alanine ligase (AMP-forming) (EC 6.3.2.1). Genes: panC (CMM_0853, A5CP93)
  (R)-pantoate + beta-alanine + ATP = (R)-pantothenate + AMP + diphosphate + H(+) [RHEA:10912]
